Notch signaling pathway - Bombus pascuorum (common carder bee)
KEGG pathway bpas04330
Organism: Bombus pascuorum (common carder bee) (Eukaryotes > Animals > Insects > Hymenoptera)
The steps and any description are KEGG's general ones. This genome's genes are matched to them by orthology.
Class: Environmental Information Processing > Signal transduction

[Interactions and regulation (reference wiring, genes placed by orthology)]
* fng activates and inhibits N.
* N activates dx.
* N is linked to Su(H) via Notch intracellular domain.
* Su(H) binds Bx42.
* Su(H) induces expression of Hey.
* Delta activates N.
* Ser activates and inhibits N.
* Tace activates N.
* numb inhibits N.
* The complex of aph-1 + Psn + pen-2 + Nct activates N.
* The complex of KAT2A/132908055 [EP300] + mam activates Su(H).
* dsh inhibits N.
* 132905375 [SPEN] inhibits Su(H).
* The complex of HDAC1 + CtBP inhibits Su(H).
* The complex of HDAC1 + 132908071 [GRO] inhibits Su(H).
* The complex of HDAC1 + 132916664 [CIR] inhibits Su(H).

[Genes]
* dsh (132911314): segment polarity protein dishevelled [K02353]
* N (132905203): Notch 1 [K02599]
* CtBP (132914316): C-terminal-binding protein isoform X1 [K04496; EC 1.1.1.428]
* 132908071: protein groucho-like [K04497]
* 132908055: CREB-binding protein-like isoform X1 [K04498; EC 2.3.1.48]
* Psn (132912611): presenilin 1 [K04505; EC 3.4.23.-]
* fng (132907199): fringe glycosyltransferase [K05948; EC 2.4.1.222]
* Delta (132906986): delta [K06051]
* Ser (132912618): jagged-1 [K06052]
* Su(H) (132912710): recombining binding protein suppressor of hairless [K06053]
* numb (132906385): numb [K06057]
* dx (132905945): protein deltex [K06058; EC 2.3.2.27]
* Tace (132909761): ADAM 17-like protease [K06059; EC 3.4.24.86]
* mam (132914899): mastermind [K06061]
* KAT2A (132910743): histone acetyltransferase KAT2A [K06062; EC 2.3.1.48]
* Bx42 (132914207): SNW domain-containing protein 1 [K06063]
* 132916664: CBF1 interacting corepressor [K06066]
* HDAC1 (132905838): histone deacetylase HDAC1 [K06067; EC 3.5.1.98]
* pen-2 (132914424): presenilin enhancer 2 [K06170]
* Nct (132913974): nicastrin [K06171]
* aph-1 (132909801): gamma-secretase subunit APH-1 [K06172]
* Hey (132908840): hairy and enhancer of split related with YRPW motif [K09091]
* 132905375: protein split ends isoform X1 [K25100]
